Molybdopterin biosynthesis in Methanobrevibacter gottschalkii DSM 11977

Class: Cofactor biosynthesis. Proteins placed by automatic annotation (unreviewed entries).

Member: GTP 3',8-cyclase (EC 4.1.99.22). Genes: moaA (EDC42_0516, A0A3N5B5L4)
  GTP + AH2 + S-adenosyl-L-methionine = (8S)-3',8-cyclo-7,8-dihydroguanosine 5'-triphosphate + 5'-deoxyadenosine + L-methionine + A + H(+) [RHEA:49576]
Member: cyclic pyranopterin monophosphate synthase (EC 4.6.1.17). Genes: moaC (EDC42_0486, A0A3N5B5I3)
  (8S)-3',8-cyclo-7,8-dihydroguanosine 5'-triphosphate = cyclic pyranopterin phosphate + diphosphate [RHEA:49580]
Other members. Genes: EDC42_0096 (A0A3N5B4H8), EDC42_0470 (A0A3N5C8M2)
